# MLOC_57215 targets

Organism: Hordeum vulgare
Source: PlantRegMap
Method: promoter motif matches that lie in conserved elements or pass the FunTFBS conservation filter

Targets with a functional binding site (FunTFBS) (2):
MLOC_58202, MLOC_17126

Targets with a motif in a conserved element (16):
MLOC_67120, MLOC_9701, MLOC_58709, MLOC_80071, MLOC_70183, MLOC_53096, MLOC_13532, MLOC_13484, MLOC_11678, MLOC_13056, MLOC_74207, MLOC_56194, MLOC_61039, MLOC_44918, MLOC_54625, MLOC_72452
